MapMan bin: Cell cycle organisation > mitosis and meiosis > chromosome segregation > centromere assembly and maintenance > chromosome passenger complex (CPC)
Species: Oryza sativa Kitaake
Database: MapMan bin assignment (PLAZA 5.0)
Identifier: 13.3.2.2.1
Parent bin: Cell cycle organisation > mitosis and meiosis > chromosome segregation > centromere assembly and maintenance
Child terms with annotated genes: Cell cycle organisation > mitosis and meiosis > chromosome segregation > centromere assembly and maintenance > chromosome passenger complex (CPC) > kinase component beta-AURORA (1); Cell cycle organisation > mitosis and meiosis > chromosome segregation > centromere assembly and maintenance > chromosome passenger complex (CPC) > component INCENP/WYRD (2); Cell cycle organisation > mitosis and meiosis > chromosome segregation > centromere assembly and maintenance > chromosome passenger complex (CPC) > component BORR (1)

Cell cycle organisation > mitosis and meiosis > chromosome segregation > centromere assembly and maintenance > chromosome passenger complex (CPC) > kinase component beta-AURORA (1):
OsKitaake03g350100

Cell cycle organisation > mitosis and meiosis > chromosome segregation > centromere assembly and maintenance > chromosome passenger complex (CPC) > component INCENP/WYRD (2):
- OsKitaake08g195100
- OsKitaake09g138000

Cell cycle organisation > mitosis and meiosis > chromosome segregation > centromere assembly and maintenance > chromosome passenger complex (CPC) > component BORR (1):
- OsKitaake08g103800
